Coenzyme metabolism > chlorophyll metabolism > chlorophyll biosynthesis > Mg-protoporphyrin IX monomethylester cyclase complex > scaffolding component LCAA
Sorghum bicolor, MapMan bin assignment (PLAZA 5.0)

Identifier: 7.13.1.3.2
Parent bin: Coenzyme metabolism > chlorophyll metabolism > chlorophyll biosynthesis > Mg-protoporphyrin IX monomethylester cyclase complex

Genes assigned to this bin (1):
- LOC8083674 (uncharacterized LOC8083674)
